Akap13
Organism: Rattus norvegicus (translated from human by orthology)
Modification: phosphorylation
Evidence: text mining, prediction, high-throughput screens or automatic expansion of pathway diagrams; not curated as such by hand; the effect may be indirect
Protein name: A-kinase anchor protein 13

Proteins and sites reported downstream:
Aqp2: Ser256 [REACH, Sparser; PMID 29650969]; Ser261 [REACH; PMID 29650969]; Ser269 [REACH, Sparser; PMID 29650969]